RNA polymerase - Fructilactobacillus fructivorans
KEGG pathway lfv03020
Organism: Fructilactobacillus fructivorans (Prokaryotes > Bacteria > Bacilli > Fructilactobacillus)
Genes are placed on KEGG's reference pathway by orthology. The organism may not use every step.
Class: Genetic Information Processing > Transcription

## Genes
* LF543_01850: DNA-directed RNA polymerase subunit beta [K03043; EC 2.7.7.6]
* rpoC (LF543_01855): DNA-directed RNA polymerase subunit beta' [K03046; EC 2.7.7.6]
* LF543_02025: DNA-directed RNA polymerase subunit alpha [K03040; EC 2.7.7.6]
* LF543_03085: DNA-directed RNA polymerase subunit omega [K03060; EC 2.7.7.6]
* LF543_05750: DNA-directed RNA polymerase subunit delta [K03048]
